A KEGG organism pathway
Organism: Corynebacterium felinum (Prokaryotes > Bacteria > Actinomycetota > Corynebacterium)
Projected from a reference pathway through KEGG orthologs, so not all of it need apply to this organism.

Reaction sequence 1:
1) D-Fructose 6-phosphate <=> D-Mannose 6-phosphate. D-Mannose 6-phosphate <=> D-Fructose 6-phosphate (R00772, EC 5.3.1.8). Catalysed by mannose-6-phosphate isomerase: manA (CFELI_03100).
2) D-Mannose 6-phosphate <=> D-Mannose 1-phosphate (R01818, EC 5.4.2.8). Catalysed by phosphomannomutase: CFELI_02795, algC (CFELI_03090).
3) D-Mannose 1-phosphate => GDP-mannose. GTP + D-Mannose 1-phosphate <=> Diphosphate + GDP-mannose (R00885, EC 2.7.7.13). Catalysed by mannose-1-phosphate guanylyltransferase: hddC (CFELI_03065).

Further reactions:
* D-Fructose => D-Fructose 6-phosphate. ATP + D-Fructose <=> ADP + D-Fructose 6-phosphate (R00760, EC 2.7.1.4). Catalysed by fructokinase: kdgK (CFELI_08290).
* D-Fructose 6-phosphate => D-Fructose 1,6-bisphosphate. ATP + D-Fructose 6-phosphate <=> ADP + D-Fructose 1,6-bisphosphate (R00756, EC 2.7.1.11). Catalysed by ATP-dependent phosphofructokinase / diphosphate-dependent phosphofructokinase: pfkA (CFELI_05485).
* D-Fructose 1,6-bisphosphate => D-Fructose 6-phosphate. D-Fructose 1,6-bisphosphate + H2O <=> D-Fructose 6-phosphate + Orthophosphate (R00762, EC 3.1.3.11). Catalysed by fructose-1,6-bisphosphatase II: glpX (CFELI_04550).
* D-Fructose 6-phosphate <=> D-Fructose 1,6-bisphosphate. Diphosphate + D-Fructose 6-phosphate <=> Orthophosphate + D-Fructose 1,6-bisphosphate (R00764, EC 2.7.1.90). Catalysed by ATP-dependent phosphofructokinase / diphosphate-dependent phosphofructokinase: pfkA.
* D-Fructose 1,6-bisphosphate <=> D-Glyceraldehyde 3-phosphate. D-Fructose 1,6-bisphosphate <=> Glycerone phosphate + D-Glyceraldehyde 3-phosphate (R01068, EC 4.1.2.13). Catalysed by fructose-bisphosphate aldolase, class II: fba (CFELI_12540).
* D-Glyceraldehyde 3-phosphate <=> Glycerone phosphate (R01015, EC 5.3.1.1). Catalysed by triosephosphate isomerase (TIM): tpiA (CFELI_07335).
* D-Fructose 1-phosphate <=> Glycerone phosphate + D-Glyceraldehyde (R02568, EC 4.1.2.13). Catalysed by fructose-bisphosphate aldolase, class II: fba.
* D-Fructose 1-phosphate => D-Fructose 1,6-bisphosphate. ATP + D-Fructose 1-phosphate <=> ADP + D-Fructose 1,6-bisphosphate (R13203, EC 2.7.1.56). Catalysed by 1-phosphofructokinase: lacC (CFELI_08050).
* D-Fructose => D-Fructose 1-phosphate. Protein N(pi)-phospho-L-histidine + D-Fructose <=> Protein histidine + D-Fructose 1-phosphate (R03232, EC 2.7.1.202). Catalysed by fructose PTS system EIIBC or EIIC component: fruA (CFELI_08055).
* L-Rhamnulose => L-Rhamnulose 1-phosphate. ATP + L-Rhamnulose <=> ADP + L-Rhamnulose 1-phosphate (R03014, EC 2.7.1.5). Catalysed by rhamnulokinase: rhaB (CFELI_01860).
* L-Fucose <=> L-Fuculose (R03163, EC 5.3.1.25, 5.3.1.3). Catalysed by L-fucose/D-arabinose isomerase: fucI (CFELI_01855).
* L-Fuculose 1-phosphate => (S)-Lactaldehyde + Glycerone phosphate. L-Fuculose 1-phosphate <=> Glycerone phosphate + (S)-Lactaldehyde (R02262, EC 4.1.2.17). Catalysed by L-fuculose-phosphate aldolase: fucA (CFELI_01865).
* D-Allose 6-phosphate <=> D-Allulose 6-phosphate (R09030, EC 5.3.1.6). Catalysed by ribose 5-phosphate isomerase B: rpiB (CFELI_11030).
* alpha-L-Fucopyranose <=> beta-L-Fucopyranose (R10764, EC 5.1.3.29). Catalysed by L-fucose mutarotase: fucU (CFELI_01870).

This pathway is Fructose and mannose metabolism - Corynebacterium felinum.
KEGG pathway cfeu00051
Class: Metabolism > Carbohydrate metabolism

Modules complete in this genome:
* GDP-Man biosynthesis, Fru-6P => GDP-Man (M01000)
